Organism: Anaerococcus prevotii DSM 20548. Proteins placed by automatic annotation (unreviewed entries).

Sub-pathway: (R)-pantoate from 3-methyl-2-oxobutanoate
Step 2 of 2: 2-dehydropantoate 2-reductase (EC 1.1.1.169). Genes: Apre_0105 (C7RF97)
  (R)-pantoate + NADP(+) = 2-dehydropantoate + NADPH + H(+) [RHEA:16233]

Sub-pathway: beta-alanine from L-aspartate
Step 1 of 1: aspartate 1-decarboxylase (EC 4.1.1.11). Genes: panD (Apre_0118, C7RFA9)
  L-aspartate + H(+) = beta-alanine + CO2 [RHEA:19497]

Sub-pathway: (R)-pantothenate from (R)-pantoate and beta-alanine
Step 1 of 1: pantoate--beta-alanine ligase (AMP-forming) (EC 6.3.2.1). Genes: panC (Apre_0117, C7RFA8)
  (R)-pantoate + beta-alanine + ATP = (R)-pantothenate + AMP + diphosphate + H(+) [RHEA:10912]

Pathway: (R)-pantothenate biosynthesis (cofactor biosynthesis) in Anaerococcus prevotii DSM 20548.
